A KEGG organism pathway
Organism: Enterococcus thailandicus (Prokaryotes > Bacteria > Bacilli > Enterococcus)
Genes are placed on KEGG's reference pathway by orthology. The organism may not use every step.

Reactions
L-Glutamate <=> Ammonia + 2-Oxoglutarate. L-Glutamate + NADP+ + H2O <=> 2-Oxoglutarate + Ammonia + NADPH + H+ (R00248, EC 1.4.1.4). Catalysed by glutamate dehydrogenase (NADP+): CK496_03805.
L-Glutamate => L-Glutamine. ATP + L-Glutamate + Ammonia <=> ADP + Orthophosphate + L-Glutamine (R00253, EC 6.3.1.2). Catalysed by glutamine synthetase: glnA (CK496_09280).
L-Glutamine => Ammonia + L-Glutamate. L-Glutamine + H2O <=> L-Glutamate + Ammonia (R00256, EC 3.5.1.2, 6.3.5.5). Catalysed by carbamoyl-phosphate synthase large subunit: CK496_07030; carbamoyl-phosphate synthase small subunit: CK496_07035; phosphoribosylformylglycinamidine synthase subunit PurQ / glutaminase: CK496_07880.
L-Glutamine => Carbamoyl phosphate. 2 ATP + L-Glutamine + HCO3- + H2O <=> 2 ADP + Orthophosphate + L-Glutamate + Carbamoyl phosphate (R00575, EC 6.3.5.5). Catalysed by carbamoyl-phosphate synthase large subunit: CK496_07030; carbamoyl-phosphate synthase small subunit: CK496_07035.
L-Glutamine => D-Glucosamine 6-phosphate. L-Glutamine + D-Fructose 6-phosphate <=> L-Glutamate + D-Glucosamine 6-phosphate (R00768, EC 2.6.1.16). Catalysed by glutamine---fructose-6-phosphate transaminase (isomerizing): glmS (CK496_05120).
L-Glutamine => 5-Phosphoribosylamine. 5-Phosphoribosylamine + Diphosphate + L-Glutamate <=> L-Glutamine + 5-Phospho-alpha-D-ribose 1-diphosphate + H2O (R01072, EC 2.4.2.14). Catalysed by amidophosphoribosyltransferase: CK496_07870.
L-Alanine <=> Pyruvate. L-Alanine + 2-Oxoglutarate <=> Pyruvate + L-Glutamate (R00258, EC 2.6.1.2). Catalysed by alanine-synthesizing transaminase: CK496_07990.
L-Asparagine => L-Aspartate. L-Asparagine + H2O <=> L-Aspartate + Ammonia (R00485, EC 3.5.1.1). Catalysed by L-asparaginase: CK496_09435.
L-Aspartate <=> D-Aspartate (R00491, EC 5.1.1.13). Catalysed by aspartate racemase: CK496_05075.
L-Aspartate <=> L-Asparagine. ATP + L-Aspartate + L-Glutamine + H2O <=> AMP + Diphosphate + L-Asparagine + L-Glutamate (R00578, EC 6.3.5.4). Catalysed by asparagine synthase (glutamine-hydrolysing): asnB (CK496_03845).
L-Asparagine => 2-Oxosuccinamate. L-Asparagine + 2-Oxo acid <=> 2-Oxosuccinamate + L-Amino acid (R01346, EC 2.6.1.14). Catalysed by asparagine---oxo-acid transaminase: CK496_03460.
L-Aspartate => N6-(1,2-Dicarboxyethyl)-AMP. GTP + IMP + L-Aspartate <=> GDP + Orthophosphate + N6-(1,2-Dicarboxyethyl)-AMP (R01135, EC 6.3.4.4). Catalysed by adenylosuccinate synthase: CK496_00070.
N6-(1,2-Dicarboxyethyl)-AMP => Fumarate. N6-(1,2-Dicarboxyethyl)-AMP <=> Fumarate + AMP (R01083, EC 4.3.2.2). Catalysed by adenylosuccinate lyase: CK496_07900.
L-Aspartate => N-Carbamoyl-L-aspartate. Carbamoyl phosphate + L-Aspartate <=> Orthophosphate + N-Carbamoyl-L-aspartate (R01397, EC 2.1.3.2). Catalysed by aspartate carbamoyltransferase catalytic subunit: CK496_07045.
L-Aspartate => N-(L-Arginino)succinate. ATP + L-Citrulline + L-Aspartate <=> AMP + Diphosphate + N-(L-Arginino)succinate (R01954, EC 6.3.4.5). Catalysed by argininosuccinate synthase: CK496_12175.
N-(L-Arginino)succinate => Fumarate. N-(L-Arginino)succinate <=> Fumarate + L-Arginine (R01086, EC 4.3.2.1). Catalysed by argininosuccinate lyase: argH (CK496_12180).

Compounds on the reference map, across all species
Ammonia; Pyruvate; L-Glutamate; 2-Oxoglutarate; Oxaloacetate; L-Alanine; Succinate; L-Aspartate; L-Glutamine; Fumarate; L-Asparagine; Citrate; Carbamoyl phosphate; Succinate semialdehyde; 4-Aminobutanoate; D-Glucosamine 6-phosphate; D-Aspartate; N-Carbamoyl-L-aspartate; 2-Oxoglutaramate; N-Acetyl-L-aspartate; 2-Oxosuccinamate; 5-Phosphoribosylamine; N-(L-Arginino)succinate; N6-(1,2-Dicarboxyethyl)-AMP; (S)-1-Pyrroline-5-carboxylate; N-Acetylaspartylglutamate; beta-Citryl-L-glutamate; N-Acetylaspartylglutamylglutamate

Name of this pathway: Alanine, aspartate and glutamate metabolism - Enterococcus thailandicus
KEGG pathway eth00250
Class: Metabolism > Amino acid metabolism

Related pathways
Glycolysis / Gluconeogenesis; Citrate cycle (TCA cycle); Arginine biosynthesis; Purine metabolism; Pyrimidine metabolism; Glycine, serine and threonine metabolism; Lysine biosynthesis; Arginine and proline metabolism; Histidine metabolism; Cyanoamino acid metabolism; D-Amino acid metabolism; Glutathione metabolism; Amino sugar and nucleotide sugar metabolism; Pyruvate metabolism; Glyoxylate and dicarboxylate metabolism; Butanoate metabolism; C5-Branched dibasic acid metabolism; Nicotinate and nicotinamide metabolism; Pantothenate and CoA biosynthesis; Nitrogen metabolism
